EMBL GEMs Bifidobacterium magnum LMG 11591: Reactions with no subsystem
Organism: Bifidobacterium magnum LMG 11591
9 reactions and 5 genes.

1. NAD(P)H-flavin oxidoreductase, EC 1.5.1.39
   Reduced FMN + NADP+ -> FMN + H+ + NADPH  (cytosol)

2. Acetohydroxy acid isomeroreductase, EC 1.1.1.86
   (S)-2-Acetolactate + H+ + NADPH -> (R)-2,3-Dihydroxy-3-methylbutanoate + NADP+  (cytosol)
   Genes: WP_026502140.1

3. Nicotinate phosphoribosyltransferase
   Nicotinate D-ribonucleotide + Diphosphate <-> H+ + Nicotinate + 5-Phospho-alpha-D-ribose 1-diphosphate  (cytosol)
   Genes: WP_081931553.1

4. Phosphoglycerate kinase
   3-Phospho-D-glyceroyl phosphate + ADP <-> 3-Phospho-D-glycerate + ATP  (cytosol)
   Genes: WP_022859424.1

5. Phosphoglycerate mutase, EC 5.4.2.12
   3-Phospho-D-glycerate <-> D-Glycerate 2-phosphate  (cytosol)
   Genes: WP_022859370.1

6. PPGKr, EC 3.1.3.9
   D-Glucose 6-phosphate + H2O -> D-Glucose + Phosphate  (cytosol)
   Genes: WP_022859316.1

7. SCYSSL
   2 Reduced glutathione + S-Sulfo-L-cysteine <-> L-Cysteine + Oxidized glutathione + H+ + Sulfite  (cytosol)

8. Biomass reaction
   0.000215957 10-Formyltetrahydrofolate + 0.497466 L-Alanine + 0.000215957 S-Adenosyl-L-methionine + 0.286451 L-Arginine + 0.233442 L-Asparagine + 0.233442 L-Aspartate + 52.4155 ATP + 0.00504062 Calcium + 0.00504062 Chloride + 0.000557809 CoA + 9.68419e-05 Co2+ + 0.129292 CTP + 0.000686609 Cu2+ + 0.0886878 L-Cysteine + 0.0253397 DATP + 0.0261638 DCTP + 0.0261638 DGTP + 0.0253397 DTTP + 0.000215957 FAD + 0.00650293 Fe2+ + 0.00756142 Fe3+ + 0.254849 L-Glutamine + 0.254849 L-Glutamate + 0.59329 Glycine + 0.208303 GTP + 47.0666 H2O + 0.0917461 L-Histidine + 0.281354 L-Isoleucine + 0.189029 Potassium + 0.436303 L-Leucine + 0.332324 L-Lysine + 0.148832 L-Methionine + 0.00840103 Magnesium + 0.000215957 5,10-Methylenetetrahydrofolate + 0.000669178 Mn2+ + 9.68419e-05 Menaquinol 8 + 0.00177318 NAD+ + 0.000432883 NADP+ + 0.179414 L-Phenylalanine + 0.214074 L-Proline + 0.000215957 Pyridoxal 5'-phosphate + 0.000215957 Riboflavin + 0.208977 L-Serine + 0.004201 Sulfate + 0.000215957 5,6,7,8-Tetrahydrofolate + 0.000215957 Thiamine diphosphate + 0.245675 L-Threonine + 0.0550478 L-Tryptophan + 0.133541 L-Tyrosine + 0.0968419 Undecaprenyl-diphospho-N-acetylmuramoyl-(N-acetylglucosamine)-L-ala-D-glu-meso-2,6-diaminopimeloyl-D-ala-D-ala + 0.139553 UTP + 0.409798 L-Valine + 0.000330231 Zinc -> 52.2462 ADP + 52.2462 H+ + 52.242 Phosphate + 0.749462 Diphosphate  (cytosol)

9. Succinyldiaminopimelate transaminase, EC 2.6.1.17
   L-Glutamate + N-Succinyl-2-L-amino-6-oxoheptanedioate -> 2-Oxoglutarate + N-Succinyl-LL-2,6-diaminoheptanedioate  (cytosol)

Genes: WP_026502140.1, WP_081931553.1, WP_022859424.1, WP_022859370.1, WP_022859316.1